Isopentenyl diphosphate biosynthesis via DXP pathway in Pseudoalteromonas tunicata D2

Class: Isoprenoid biosynthesis. Proteins placed by automatic annotation (unreviewed entries).

Sub-pathway: isopentenyl diphosphate from 1-deoxy-D-xylulose 5-phosphate
Step 1 of 6: 1-deoxy-D-xylulose-5-phosphate reductoisomerase (EC 1.1.1.267). Genes: dxr (PTD2_11314, A4C5Z7)
  2-C-methyl-D-erythritol 4-phosphate + NADP(+) = 1-deoxy-D-xylulose 5-phosphate + NADPH + H(+) [RHEA:13717]
Step 2 of 6: 2-C-methyl-D-erythritol 4-phosphate cytidylyltransferase (EC 2.7.7.60). Genes: ispD (PTD2_13064, A4C6Z7)
  2-C-methyl-D-erythritol 4-phosphate + CTP + H(+) = 4-CDP-2-C-methyl-D-erythritol + diphosphate [RHEA:13429]
Step 3 of 6: 4-(cytidine 5'-diphospho)-2-C-methyl-D-erythritol kinase (EC 2.7.1.148). Genes: ispE (PTD2_04576, A4CFK5)
  4-CDP-2-C-methyl-D-erythritol + ATP = 4-CDP-2-C-methyl-D-erythritol 2-phosphate + ADP + H(+) [RHEA:18437]
Step 4 of 6: 2-C-methyl-D-erythritol 2,4-cyclodiphosphate synthase (EC 4.6.1.12). Genes: ispF (PTD2_13059, A4C6Z6)
  4-CDP-2-C-methyl-D-erythritol 2-phosphate = 2-C-methyl-D-erythritol 2,4-cyclic diphosphate + CMP [RHEA:23864]
Step 5 of 6: (E)-4-hydroxy-3-methylbut-2-enyl-diphosphate synthase (flavodoxin) (EC 1.17.7.3). Genes: ispG (PTD2_13859, A4C7F6)
  (2E)-4-hydroxy-3-methylbut-2-enyl diphosphate + oxidized [flavodoxin] + H2O + 2 H(+) = 2-C-methyl-D-erythritol 2,4-cyclic diphosphate + reduced [flavodoxin] [RHEA:43604]
Step 6 of 6: 4-hydroxy-3-methylbut-2-enyl diphosphate reductase (EC 1.17.7.4). Genes: ispH (PTD2_11459, A4C626)
  isopentenyl diphosphate + 2 oxidized [2Fe-2S]-[ferredoxin] + H2O = (2E)-4-hydroxy-3-methylbut-2-enyl diphosphate + 2 reduced [2Fe-2S]-[ferredoxin] + 2 H(+) [RHEA:24488]
  dimethylallyl diphosphate + 2 oxidized [2Fe-2S]-[ferredoxin] + H2O = (2E)-4-hydroxy-3-methylbut-2-enyl diphosphate + 2 reduced [2Fe-2S]-[ferredoxin] + 2 H(+) [RHEA:24825]
